Glycerol degradation via glycerol kinase pathway in Candida viswanathii

Class: Polyol metabolism. Proteins placed by automatic annotation (unreviewed entries).

Other members. Genes: GUT1_0 (Cantr_07641, A0A367Y0F6), GUT1_1 (Cantr_09271, A0A367YA67)
